# Photosynthesis > photophosphorylation > photosystem II > LHC-II complex > component LHCq

Organism: Malus domestica
Source: MapMan bin assignment (PLAZA 5.0)

Genes assigned to this bin (1):
- MD06G1001700

Identifier: 1.1.1.1.5
Parent bin: Photosynthesis > photophosphorylation > photosystem II > LHC-II complex
